A KEGG organism pathway
Organism: Bacillus sp. Y1 (Prokaryotes > Bacteria > Bacilli > Bacillus)
Genes are placed on KEGG's reference pathway by orthology. The organism may not use every step.

[Reactions]
* UDP-glucose <=> UDP-glucuronate. UDP-glucose + H2O + 2 NAD+ <=> UDP-glucuronate + 2 NADH + 2 H+ (R00286, EC 1.1.1.22). Catalysed by UDPglucose 6-dehydrogenase: DOE78_23215, DOE78_24110, DOE78_24175.
* Xylitol <=> D-Xylulose. Xylitol + NAD+ <=> D-Xylulose + NADH + H+ (R01896, EC 1.1.1.14). Catalysed by L-iditol 2-dehydrogenase: DOE78_11660, DOE78_14090, DOE78_14095, DOE78_14165, DOE78_19820, DOE78_19955, DOE78_22570, DOE78_22580.
* D-Xylulose <=> D-Xylulose 5-phosphate. ATP + D-Xylulose <=> ADP + D-Xylulose 5-phosphate (R01639, EC 2.7.1.17). Catalysed by xylulokinase: xylB (DOE78_20120).
* D-Glucose 1-phosphate => UDP-glucose. UTP + D-Glucose 1-phosphate <=> Diphosphate + UDP-glucose (R00289, EC 2.7.7.9). Catalysed by UTP--glucose-1-phosphate uridylyltransferase: galU (DOE78_20525), galU (DOE78_23290), galU (DOE78_24180).
* L-Xylulose <=> L-Xylulose 1-phosphate. ATP + L-Xylulose <=> ADP + L-Xylulose 1-phosphate (R01902, EC 2.7.1.5). Catalysed by rhamnulokinase: rhaB (DOE78_02640).
* L-Xylulose 1-phosphate <=> Glycerone phosphate + Glycolaldehyde (R01785, EC 4.1.2.19). Catalysed by rhamnulose-1-phosphate aldolase: rhaD (DOE78_14215).
* D-Xylose <=> D-Xylulose (R01432, EC 5.3.1.5). Catalysed by xylose isomerase: DOE78_20060, xylA (DOE78_20125).
* 5-Dehydro-4-deoxy-D-glucuronate <=> (4S)-4,6-Dihydroxy-2,5-dioxohexanoate (R04383, EC 5.3.1.17). Catalysed by 4-deoxy-L-threo-5-hexosulose-uronate ketol-isomerase: DOE78_04670.
* 2-Dehydro-3-deoxy-D-gluconate <=> (4S)-4,6-Dihydroxy-2,5-dioxohexanoate. 2-Dehydro-3-deoxy-D-gluconate + NAD+ <=> (4S)-4,6-Dihydroxy-2,5-dioxohexanoate + NADH + H+ (R01542, EC 1.1.1.127). Catalysed by 2-dehydro-3-deoxy-D-gluconate 5-dehydrogenase: DOE78_04675, DOE78_11655.
* D-Ribulose 5-phosphate <=> D-Xylulose 5-phosphate (R01529, EC 5.1.3.1). Catalysed by ribulose-phosphate 3-epimerase: DOE78_07955, DOE78_22565.
* D-Ribulose <=> D-Ribulose 5-phosphate. ATP + D-Ribulose <=> ADP + D-Ribulose 5-phosphate (R01526, EC 2.7.1.16). Catalysed by L-ribulokinase: araB (DOE78_04345).
* L-Arabinose <=> L-Ribulose (R01761, EC 5.3.1.4). Catalysed by L-arabinose isomerase: DOE78_02500, DOE78_04355.
* L-Ribulose <=> L-Ribulose 5-phosphate. ATP + L-Ribulose <=> ADP + L-Ribulose 5-phosphate (R02439, EC 2.7.1.16). Catalysed by L-ribulokinase: araB.
* L-Ribulose 5-phosphate <=> D-Xylulose 5-phosphate (R05850, EC 5.1.3.4). Catalysed by L-ribulose-5-phosphate 4-epimerase: araD (DOE78_04350).

The pathway described above: Pentose and glucuronate interconversions - Bacillus sp. Y1
KEGG pathway bacq00040
Class: Metabolism > Carbohydrate metabolism
